A KEGG organism pathway
Organism: Lactiplantibacillus paraplantarum (Prokaryotes > Bacteria > Bacilli > Lactiplantibacillus)
Genes are placed on KEGG's reference pathway by orthology. The organism may not use every step.

## Interactions and regulation (reference wiring, genes placed by orthology)
* beta-Lactam antibiotics inhibits ASU28_07285 [mrcA], ASU28_05750 [pbp2A] and ASU28_10665 [abcA]/ASU28_12055 [abcA].
* beta-Lactam antibiotics indirectly activates ASU28_00080 [oppA] group (ASU28_00080 [oppA], ASU28_01775 [oppA], ASU28_01780 [oppA], ASU28_03205 [oppA], ASU28_04565 [oppA], ASU28_04980 [oppA], ASU28_04985 [oppB], ASU28_04990 [oppC], ASU28_04995 [oppD], ASU28_05000 [oppF]).

## Genes
* ASU28_00080: peptide ABC transporter substrate-binding protein [K15580]
* ASU28_01775: peptide ABC transporter substrate-binding protein [K15580]
* ASU28_01780: peptide ABC transporter substrate-binding protein [K15580]
* ASU28_03205: peptide ABC transporter substrate-binding protein [K15580]
* ASU28_04565: peptide ABC transporter substrate-binding protein [K15580]
* ASU28_04980: peptide ABC transporter substrate-binding protein [K15580]
* ASU28_04985: peptide ABC transporter permease [K15581]
* ASU28_04990: peptide ABC transporter permease [K15582]
* ASU28_04995: peptide ABC transporter ATP-binding protein [K15583]
* ASU28_05000: peptide ABC transporter substrate-binding protein [K10823]
* ASU28_10665: multidrug DMT transporter permease [K18104; EC 7.6.2.2]
* ASU28_12055: multidrug ABC transporter permease [K18104; EC 7.6.2.2]
* ASU28_07285: carboxypeptidase [K05366; EC 2.4.99.28, 3.4.16.4]
* ASU28_05750: penicillin-binding protein [K12555; EC 2.4.99.28, 3.4.16.4]

The pathway described above: beta-Lactam resistance - Lactiplantibacillus paraplantarum
KEGG pathway lpx01501
Class: Human Diseases > Drug resistance: antimicrobial
